# Pentose and glucuronate interconversions - Ruegeria conchae
KEGG pathway rcon00040
Organism: Ruegeria conchae (Prokaryotes > Bacteria > Alphaproteobacteria > Ruegeria)
The steps and any description are KEGG's general ones. This genome's genes are matched to them by orthology.
Class: Metabolism > Carbohydrate metabolism

Glucuronate degradation, glucuronate => pyruvate + glyceraldehyde-3P (module M00061, complete in this genome):
(1) D-Glucuronate <=> D-Fructuronate (R01482, EC 5.3.1.12). Catalysed by glucuronate isomerase: uxaC (K3740_04730).
(2) D-Fructuronate <=> D-Mannonate. D-Mannonate + NAD+ <=> D-Fructuronate + NADH + H+ (R02454, EC 1.1.1.57). Catalysed by fructuronate reductase: K3740_04735.
(3) D-Mannonate <=> 2-Dehydro-3-deoxy-D-gluconate. D-Mannonate <=> 2-Dehydro-3-deoxy-D-gluconate + H2O (R05606, EC 4.2.1.8). Catalysed by mannonate dehydratase: uxuA (K3740_04710).
(4) 2-Dehydro-3-deoxy-D-gluconate <=> 2-Dehydro-3-deoxy-6-phospho-D-gluconate. ATP + 2-Dehydro-3-deoxy-D-gluconate <=> ADP + 2-Dehydro-3-deoxy-6-phospho-D-gluconate (R01541, EC 2.7.1.45). Catalysed by 2-dehydro-3-deoxygluconokinase: K3740_04630, K3740_04740, K3740_12340.
(5) 2-Dehydro-3-deoxy-6-phospho-D-gluconate <=> Pyruvate + D-Glyceraldehyde 3-phosphate. 2-Dehydro-3-deoxy-6-phospho-D-gluconate <=> D-Glyceraldehyde 3-phosphate + Pyruvate (R05605, EC 4.1.2.14). Catalysed by 2-dehydro-3-deoxyphosphogluconate aldolase / (4S)-4-hydroxy-2-oxoglutarate aldolase: K3740_13860.

Further reactions:
  UDP-glucose <=> UDP-glucuronate. UDP-glucose + H2O + 2 NAD+ <=> UDP-glucuronate + 2 NADH + 2 H+ (R00286, EC 1.1.1.22). Catalysed by UDPglucose 6-dehydrogenase: K3740_22630.
  D-Xylulose <=> D-Xylulose 5-phosphate. ATP + D-Xylulose <=> ADP + D-Xylulose 5-phosphate (R01639, EC 2.7.1.17). Catalysed by xylulokinase: K3740_04465, xylB (K3740_20430).
  D-Glucose 1-phosphate => UDP-glucose. UTP + D-Glucose 1-phosphate <=> Diphosphate + UDP-glucose (R00289, EC 2.7.7.9). Catalysed by UTP--glucose-1-phosphate uridylyltransferase: galU (K3740_22270).
  D-Galacturonate <=> D-Tagaturonate (R01983, EC 5.3.1.12). Catalysed by glucuronate isomerase: uxaC.
  D-Xylonate <=> 2-Dehydro-3-deoxy-D-xylonate. D-Xylonate <=> 2-Dehydro-3-deoxy-D-xylonate + H2O (R02429, EC 4.2.1.82). Catalysed by xylonate dehydratase: K3740_04810.
  2,5-Dioxopentanoate => 2-Oxoglutarate. 2,5-Dioxopentanoate + NAD+ + H2O <=> 2-Oxoglutarate + NADH + H+ (R11768, EC 1.2.1.-). Catalysed by alpha-ketoglutaric semialdehyde dehydrogenase: K3740_15210.
  D-Xylose <=> D-Xylulose (R01432, EC 5.3.1.5). Catalysed by xylose isomerase: xylA (K3740_20390).
  Links 2-Dehydro-3-deoxy-L-galactonate and (4S)-4,6-Dihydroxy-2,5-dioxohexanoate. 2-Dehydro-3-deoxy-L-galactonate + NAD+ <=> (4S)-4,6-Dihydroxy-2,5-dioxohexanoate + NADH + H+ (R11035, EC 1.1.1.389). Catalysed by 2-dehydro-3-deoxy-L-galactonate 5-dehydrogenase: K3740_04685.
  2-Dehydro-3-deoxy-D-gluconate <=> (4S)-4,6-Dihydroxy-2,5-dioxohexanoate. 2-Dehydro-3-deoxy-D-gluconate + NAD+ <=> (4S)-4,6-Dihydroxy-2,5-dioxohexanoate + NADH + H+ (R01542, EC 1.1.1.127). Catalysed by 2-dehydro-3-deoxy-D-gluconate 5-dehydrogenase: K3740_04690.
  D-Ribulose 5-phosphate <=> D-Xylulose 5-phosphate (R01529, EC 5.1.3.1). Catalysed by ribulose-phosphate 3-epimerase: rpe (K3740_14865).

Modules complete in this genome:
  Glucuronate degradation, glucuronate => pyruvate + glyceraldehyde-3P (M00061)
